Glycine biosynthesis in Capillibacterium thermochitinicola

Class: Amino-acid biosynthesis. Proteins placed by automatic annotation (unreviewed entries).

Sub-pathway: glycine from L-serine
Step 1 of 1: glycine hydroxymethyltransferase (EC 2.1.2.1). Genes: glyA (G5B42_05740, A0A8J6I2G1)
  (6R)-5,10-methylene-5,6,7,8-tetrahydrofolate + glycine + H2O = (6S)-5,6,7,8-tetrahydrofolate + L-serine [RHEA:15481]
